# Aminoacyl-tRNA biosynthesis - Streptococcus urinalis
KEGG pathway surn00970
Organism: Streptococcus urinalis (Prokaryotes > Bacteria > Bacilli > Streptococcus)
Derived from the reference map by orthology, which does not show that the pathway is active here.
Class: Genetic Information Processing > Translation

[Reactions]
- L-Tyrosine => L-Tyrosyl-tRNA(Tyr). ATP + L-Tyrosine + tRNA(Tyr) <=> AMP + Diphosphate + L-Tyrosyl-tRNA(Tyr) (R02918, EC 6.1.1.1). Catalysed by tyrosyl-tRNA synthetase: tyrS (NCTC13766_02121).
- L-Alanine => L-Alanyl-tRNA. ATP + L-Alanine + tRNA(Ala) <=> AMP + Diphosphate + L-Alanyl-tRNA (R03038, EC 6.1.1.7). Catalysed by alanyl-tRNA synthetase: alaS (NCTC13766_00625).
- L-Arginine => L-Arginyl-tRNA(Arg). ATP + L-Arginine + tRNA(Arg) <=> AMP + Diphosphate + L-Arginyl-tRNA(Arg) (R03646, EC 6.1.1.19). Catalysed by arginyl-tRNA synthetase: argS (NCTC13766_00044).
- L-Asparagine => L-Asparaginyl-tRNA(Asn). ATP + L-Asparagine + tRNA(Asn) <=> AMP + Diphosphate + L-Asparaginyl-tRNA(Asn) (R03648, EC 6.1.1.22). Catalysed by asparaginyl-tRNA synthetase: asnC (NCTC13766_00730).
- L-Asparaginyl-tRNA(Asn) => L-Aspartyl-tRNA(Asn). L-Asparaginyl-tRNA(Asn) + L-Glutamate + Orthophosphate + ADP <=> L-Aspartyl-tRNA(Asn) + L-Glutamine + ATP + H2O (R04212, EC 6.3.5.6). Catalysed by aspartyl-tRNA(Asn)/glutamyl-tRNA(Gln) amidotransferase subunit A: gatA (NCTC13766_01750); aspartyl-tRNA(Asn)/glutamyl-tRNA(Gln) amidotransferase subunit B: gatB_1 (NCTC13766_01749); aspartyl-tRNA(Asn)/glutamyl-tRNA(Gln) amidotransferase subunit C: gatC_1 (NCTC13766_01751).
- L-Cysteine => L-Cysteinyl-tRNA(Cys). ATP + L-Cysteine + tRNA(Cys) <=> AMP + Diphosphate + L-Cysteinyl-tRNA(Cys) (R03650, EC 6.1.1.16). Catalysed by cysteinyl-tRNA synthetase: cysS (NCTC13766_01872).
- L-Glutamate => L-Glutamyl-tRNA(Gln). ATP + L-Glutamate + tRNA(Gln) <=> AMP + Diphosphate + L-Glutamyl-tRNA(Gln) (R03651, EC 6.1.1.24). Catalysed by nondiscriminating glutamyl-tRNA synthetase: gltX (NCTC13766_00147).
- Glutaminyl-tRNA => L-Glutamyl-tRNA(Gln). Glutaminyl-tRNA + L-Glutamate + Orthophosphate + ADP <=> L-Glutamyl-tRNA(Gln) + L-Glutamine + ATP + H2O (R03905, EC 6.3.5.7). Catalysed by aspartyl-tRNA(Asn)/glutamyl-tRNA(Gln) amidotransferase subunit A: gatA; aspartyl-tRNA(Asn)/glutamyl-tRNA(Gln) amidotransferase subunit B: gatB_1; aspartyl-tRNA(Asn)/glutamyl-tRNA(Gln) amidotransferase subunit C: gatC_1.
- Glycine => Glycyl-tRNA(Gly). ATP + Glycine + tRNA(Gly) <=> AMP + Diphosphate + Glycyl-tRNA(Gly) (R03654, EC 6.1.1.14). Catalysed by glycyl-tRNA synthetase alpha chain: glyQ (NCTC13766_00416); glycyl-tRNA synthetase beta chain: glyS (NCTC13766_00417).
- L-Histidine => L-Histidyl-tRNA(His). ATP + L-Histidine + tRNA(His) <=> AMP + Diphosphate + L-Histidyl-tRNA(His) (R03655, EC 6.1.1.21). Catalysed by histidyl-tRNA synthetase: hisS (NCTC13766_00039).
- L-Isoleucine => L-Isoleucyl-tRNA(Ile). ATP + L-Isoleucine + tRNA(Ile) <=> AMP + Diphosphate + L-Isoleucyl-tRNA(Ile) (R03656, EC 6.1.1.5). Catalysed by isoleucyl-tRNA synthetase: ileS (NCTC13766_00551).
- L-Leucine => L-Leucyl-tRNA. ATP + L-Leucine + tRNA(Leu) <=> AMP + Diphosphate + L-Leucyl-tRNA (R03657, EC 6.1.1.4). Catalysed by leucyl-tRNA synthetase: leuS (NCTC13766_00092).
- L-Lysine => L-Lysyl-tRNA. ATP + L-Lysine + tRNA(Lys) <=> AMP + Diphosphate + L-Lysyl-tRNA (R03658, EC 6.1.1.6). Catalysed by lysyl-tRNA synthetase, class II: lysS (NCTC13766_01468).
- L-Methionine => L-Methionyl-tRNA. ATP + L-Methionine + tRNA(Met) <=> AMP + Diphosphate + L-Methionyl-tRNA (R03659, EC 6.1.1.10). Catalysed by methionyl-tRNA synthetase: metG_2 (NCTC13766_01666).
- L-Methionyl-tRNA + 10-Formyltetrahydrofolate <=> Tetrahydrofolate + N-Formylmethionyl-tRNA (R03940, EC 2.1.2.9). Catalysed by methionyl-tRNA formyltransferase: fmt (NCTC13766_00460).
- L-Phenylalanine => L-Phenylalanyl-tRNA(Phe). ATP + L-Phenylalanine + tRNA(Phe) <=> AMP + Diphosphate + L-Phenylalanyl-tRNA(Phe) (R03660, EC 6.1.1.20). Catalysed by phenylalanyl-tRNA synthetase alpha chain: pheS (NCTC13766_00891); phenylalanyl-tRNA synthetase beta chain: pheT_1 (NCTC13766_00893).
- L-Proline => L-Prolyl-tRNA(Pro). ATP + L-Proline + tRNA(Pro) <=> AMP + Diphosphate + L-Prolyl-tRNA(Pro) (R03661, EC 6.1.1.15). Catalysed by prolyl-tRNA synthetase: proS (NCTC13766_01898).
- L-Serine => L-Seryl-tRNA(Ser). ATP + L-Serine + tRNA(Ser) <=> AMP + Diphosphate + L-Seryl-tRNA(Ser) (R03662, EC 6.1.1.11). Catalysed by seryl-tRNA synthetase: serS (NCTC13766_01724).
- L-Threonine => L-Threonyl-tRNA(Thr). ATP + L-Threonine + tRNA(Thr) <=> AMP + Diphosphate + L-Threonyl-tRNA(Thr) (R03663, EC 6.1.1.3). Catalysed by threonyl-tRNA synthetase: thrS (NCTC13766_01599).
- L-Tryptophan => L-Tryptophanyl-tRNA(Trp). ATP + L-Tryptophan + tRNA(Trp) <=> AMP + Diphosphate + L-Tryptophanyl-tRNA(Trp) (R03664, EC 6.1.1.2). Catalysed by tryptophanyl-tRNA synthetase: trpS2 (NCTC13766_02310).
- L-Valine => L-Valyl-tRNA(Val). ATP + L-Valine + tRNA(Val) <=> AMP + Diphosphate + L-Valyl-tRNA(Val) (R03665, EC 6.1.1.9). Catalysed by valyl-tRNA synthetase: valS (NCTC13766_00513).
- L-Aspartate => L-Aspartyl-tRNA(Asp). tRNA(Asp) + L-Aspartate + ATP <=> L-Aspartyl-tRNA(Asp) + Diphosphate + AMP (R05577, EC 6.1.1.12). Catalysed by aspartyl-tRNA synthetase: aspS (NCTC13766_00041).
- L-Glutamate => L-Glutamyl-tRNA(Glu). tRNA(Glu) + L-Glutamate + ATP <=> L-Glutamyl-tRNA(Glu) + Diphosphate + AMP (R05578, EC 6.1.1.24). Catalysed by nondiscriminating glutamyl-tRNA synthetase: gltX.
- L-Serine => L-Seryl-tRNA(Sec). ATP + L-Serine + tRNA(Sec) <=> AMP + Diphosphate + L-Seryl-tRNA(Sec) (R08218, EC 6.1.1.11). Catalysed by seryl-tRNA synthetase: serS.

[Other genes on the map]
- NCTC13766_00320: tRNA-Ala [K14218]
- NCTC13766_00475: tRNA-Ala [K14218]
- NCTC13766_01813: tRNA-Ala [K14218]
- NCTC13766_02180: tRNA-Ala [K14218]
- NCTC13766_02273: tRNA-Ala [K14218]
- NCTC13766_02286: tRNA-Ala [K14218]
- NCTC13766_00931: tRNA-Arg [K14219]
- NCTC13766_02263: tRNA-Arg [K14219]
- NCTC13766_02276: tRNA-Arg [K14219]
- NCTC13766_01278: tRNA-Arg [K14219]
- NCTC13766_00751: tRNA-Arg [K14219]
- NCTC13766_02317: tRNA-Arg [K14219]
- NCTC13766_00323: tRNA-Asn [K14220]
- NCTC13766_01810: tRNA-Asn [K14220]
- NCTC13766_02315: tRNA-Asn [K14220]
- NCTC13766_00479: tRNA-Asp [K14221]
- NCTC13766_02269: tRNA-Asp [K14221]
- NCTC13766_02282: tRNA-Asp [K14221]
- NCTC13766_00074: tRNA-Cys [K14222]
- NCTC13766_01280: tRNA-Gln [K14223]
- NCTC13766_02167: tRNA-Gln [K14223]
- NCTC13766_00484: tRNA-Glu [K14224]
- NCTC13766_00946: tRNA-Glu [K14224]
- NCTC13766_02174: tRNA-Glu [K14224]
- NCTC13766_02316: tRNA-Glu [K14224]
- NCTC13766_02176: tRNA-Gly [K14225]
- NCTC13766_02256: tRNA-Gly [K14225]
- NCTC13766_02265: tRNA-Gly [K14225]
- NCTC13766_02278: tRNA-Gly [K14225]
- NCTC13766_02168: tRNA-His [K14226]
- NCTC13766_00483: tRNA-Ile [K14227]
- NCTC13766_02175: tRNA-Ile [K14227]
- NCTC13766_02255: tRNA-Ile [K14227]
- NCTC13766_01785: tRNA-Leu [K14228]
- NCTC13766_02166: tRNA-Leu [K14228]
- NCTC13766_02264: tRNA-Leu [K14228]
- NCTC13766_02277: tRNA-Leu [K14228]
- NCTC13766_00481: tRNA-Leu [K14228]
- NCTC13766_02267: tRNA-Leu [K14228]
- NCTC13766_02280: tRNA-Leu [K14228]
- NCTC13766_00480: tRNA-Lys [K14229]
- NCTC13766_02268: tRNA-Lys [K14229]
- NCTC13766_02281: tRNA-Lys [K14229]
- NCTC13766_01919: tRNA-Lys [K14229]
- NCTC13766_02172: tRNA-Met [K14230]
- NCTC13766_02258: tRNA-Met [K14230]
- NCTC13766_02260: tRNA-Met [K14230]
- NCTC13766_02261: tRNA-Met [K14230]
- NCTC13766_02171: tRNA-Phe [K14231]
- NCTC13766_02257: tRNA-Phe [K14231]
- NCTC13766_02262: tRNA-Pro [K14232]
- NCTC13766_02275: tRNA-Pro [K14232]
- NCTC13766_01667: tRNA-Ser [K14233]
- NCTC13766_02173: tRNA-Ser [K14233]
- NCTC13766_02259: tRNA-Ser [K14233]
- NCTC13766_02254: tRNA-Ser [K14233]
- NCTC13766_00318: tRNA-Ser [K14233]
- NCTC13766_00392: tRNA-Thr [K14234]
- NCTC13766_00482: tRNA-Thr [K14234]
- NCTC13766_02266: tRNA-Thr [K14234]
- NCTC13766_02279: tRNA-Thr [K14234]
- NCTC13766_00507: tRNA-Thr [K14234]
- NCTC13766_02169: tRNA-Trp [K14235]
- NCTC13766_01281: tRNA-Tyr [K14236]
- NCTC13766_02170: tRNA-Tyr [K14236]
- NCTC13766_00478: tRNA-Val [K14237]
- NCTC13766_02177: tRNA-Val [K14237]
- NCTC13766_02270: tRNA-Val [K14237]
- NCTC13766_02283: tRNA-Val [K14237]
